indole-3-acetate biosynthesis III (bacteria) in Minicystis rosea
Subsystem of Minicystis-rosea (paromita98/RECONSTRUCTION-OF-GENOME-SCALE-METABOLIC-MODEL), a genome-scale metabolic model of Minicystis rosea. It holds 7 reactions.

- H2O + Acetamide -> NH3 + Acetate in the cytosol. Acetamide amidohydrolase (EC 3.5.1.4), no gene assigned.
- H+ + H2O + 2-Phenylacetamide -> NH3 + PACT in the cytosol. 2-phenylacetamide amidohydrolase (EC 3.5.1.4), no gene assigned.
- H2O + Indole-3-acetamide -> NH3 + Indoleacetate in the cytosol. Indole-3-acetamide amidohydrolase (EC 3.5.1.4), no gene assigned.
- H2O + 4-Guanidinobutanamide -> NH3 + 4-Guanidinobutanoate in the cytosol. 4-Guanidinobutanamide amidohydrolase (EC 3.5.1.4), no gene assigned.
- H2O + Acrylamide -> NH3 + Acrylate in the cytosol. AMID5 (EC 3.5.1.4), no gene assigned.
- H2O + Benzamide -> NH3 + Benzoate in the cytosol. Acylamide aminohydrolase (EC 3.5.1.4), no gene assigned.
- H2O + Monocarboxylic acid amide -> NH3 + Carboxylic acid in the cytosol. Monocarboxylic acid amide amidohydrolase (EC 3.5.1.4), no gene assigned.